EMBL GEMs Thermocrispum agreste DSM 44070: Methylglyoxal Metabolism
Organism: Thermocrispum agreste DSM 44070
4 reactions and 6 genes.
The model file names no subsystems; reactions are grouped by the subsystem or pathway that their identifiers have in BiGG, VMH, KEGG or MetaCyc, so a group may be only a fragment of its pathway.

1. Hydroxyacylglutathione hydrolase (GLYOX), EC 3.1.2.6
   H2O + (R)-S-Lactoylglutathione => Reduced glutathione + H+ + D-Lactate  (cytosol)
   Genes: WP_028847806.1 or WP_084609375.1

2. Lacaldehyde reductase (R-propane-1,2-diol forming) (LCARR), EC 1.1.1.77
   H+ + D-Lactaldehyde + NADH <=> (R)-Propane-1,2-diol + NAD+  (cytosol)
   Genes: WP_028847812.1

3. Methylglyoxal synthase (MGSA), EC 4.2.3.3
   Dihydroxyacetone phosphate => Methylglyoxal + Phosphate  (cytosol)
   Genes: WP_028847957.1 (can also be spontaneous)

4. Aldose reductase (methylglyoxal) (ALR2), EC 1.1.1.-
   H+ + Methylglyoxal + NADPH => Acetol + NADP+  (cytosol)
   Genes: WP_028845972.1 or WP_028847152.1

Genes: WP_028845972.1, WP_028847152.1, WP_028847806.1, WP_084609375.1, WP_028847812.1, WP_028847957.1